Pathway: tenofovir pharmacokinetics pathway
Species: Rattus rattus
Database: Rat Genome Database Pathway Ontology annotations
Description: The pathway of processing - absorption, distribution, metabolism or elimination of tenofovir - a nucleotide analogue reverse transcriptase inhibitor. Genetic variations can result in changes in the availability of the drug.
Identifier: PW:0001772
Parent terms: is a tenofovir drug pathway
Evidence codes: ISO sequence orthology

Genes annotated directly: ISO from SMPDB (4):
- Ak1 (adenylate kinase 1)
- Ak2 (adenylate kinase 2)
- Nme1 (NME/NM23 nucleoside diphosphate kinase 1)
- Nme2 (NME/NM23 nucleoside diphosphate kinase 2)
